MapMan bin: Cell division > DNA replication > organelle machinery
Species: Beta vulgaris subsp. vulgaris
Database: MapMan bin assignment (MapMan store resource 534)
Identifier: 13.1.6
Parent bin: Cell division > DNA replication
Child terms with annotated genes: Cell division > DNA replication > organelle machinery > DNA polymerase (POP) (1); Cell division > DNA replication > organelle machinery > DNA primase and helicase (TWINKLE) (1); Cell division > DNA replication > organelle machinery > DNA gyrase complex (2); Cell division > DNA replication > organelle machinery > type-Ia DNA topoisomerase (1); Cell division > DNA replication > organelle machinery > single-stranded DNA (ssDNA) maintenance (5); Cell division > DNA replication > organelle machinery > RNA primer removal (2); Cell division > DNA replication > organelle machinery > DNA recombination (5); Cell division > DNA replication > organelle machinery > genome stability maintenance (7)

Cell division > DNA replication > organelle machinery > DNA polymerase (POP) (1):
bv3_062870_cwiw

Cell division > DNA replication > organelle machinery > DNA primase and helicase (TWINKLE) (1):
bv8_201200_fgfn

Cell division > DNA replication > organelle machinery > DNA gyrase complex (2):
- bv_003600_wirm
- bv3_063000_uduc

Cell division > DNA replication > organelle machinery > type-Ia DNA topoisomerase (1):
bv2_035360_xonn

Cell division > DNA replication > organelle machinery > single-stranded DNA (ssDNA) maintenance (5):
bv1_013500_fscp, bv4_076290_hmfk, bv5_120290_guss, bv5_125990_mjrw, bv8_198110_gyst

Cell division > DNA replication > organelle machinery > RNA primer removal (2):
bv1_000850_yodk, bv3_058290_paan

Cell division > DNA replication > organelle machinery > DNA recombination (5):
bv1_009820_iirh, bv1_009860_nnzz, bv4_073950_cngd, bv6_149580_tsoi, bv6_154520_fqdr

Cell division > DNA replication > organelle machinery > genome stability maintenance (7):
bv8_199130_zgfs, bv6_144590_orph, bv4_090990_rsjk, bv9_219000_cjze, bv9_212000_hoaf, bv4_096030_jjfa, bv3_062120_rmwz
